MapMan bin: Redox homeostasis > thiol-based redox regulation > thioredoxin activities > H-type thioredoxin
Species: Physcomitrium patens
Database: MapMan bin assignment (MapMan store resource 542)
Identifier: 10.4.3.2
Parent bin: Redox homeostasis > thiol-based redox regulation > thioredoxin activities

Genes assigned to this bin (6):
pp3c22_9100v3.1, pp3c17_13510v3.1, pp3c14_3630v3.1, pp3c1_28390v3.1, pp3c2_11410v3.1, pp3c7_2920v3.1
